CTP biosynthesis via de novo pathway in Streptomyces showdoensis

Class: Pyrimidine metabolism. Proteins placed by automatic annotation (unreviewed entries).

Sub-pathway: UDP from UMP (UMPK route)
Step 1 of 1: UMP kinase (EC 2.7.4.22). Genes: pyrH (VO63_00875, A0A2P2GWK0)
  UMP + ATP = UDP + ADP [RHEA:24400]

Sub-pathway: CTP from UDP
Step 2 of 2: CTP synthase (glutamine hydrolyzing) (EC 6.3.4.2). Genes: VO63_26515 (A0A2P2GJA8), VO63_15465 (A0A2P2GNB8)
  UTP + L-glutamine + ATP + H2O = CTP + L-glutamate + ADP + phosphate + 2 H(+) [RHEA:26426]
Step 2 of 2: CTP synthase (glutamine hydrolyzing) (EC 6.3.4.2). Genes: pyrG (VO63_21505, A0A2P2GK27)
  UTP + L-glutamine + ATP + H2O = CTP + L-glutamate + ADP + phosphate + 2 H(+) [RHEA:26426]
  L-glutamine + H2O = L-glutamate + NH4(+) [RHEA:15889]
  UTP + NH4(+) + ATP = CTP + ADP + phosphate + 2 H(+) [RHEA:16597]
